Pathway: Bacterial invasion of epithelial cells - Artemia franciscana
KEGG pathway afra05100
Organism: Artemia franciscana (Eukaryotes > Animals > other Arthropods > Crustaceans)
Genes are placed on KEGG's reference pathway by orthology. The organism may not use every step.
Only part of this genome's gene assignments is listed here.
Class: Human Diseases > Infectious disease: bacterial

[Interactions and regulation (reference wiring, genes placed by orthology)]
arm is linked to alpha-Cat (relation type not given).
136033238 [SRC] activates Fak.
136041104 [PIK3R1_2_3]/136031337 [PIK3CA_B_D]/136032150 [PIK3CA_B_D] activates Cdc42.
Cdc42 activates 136033324 [WASL].
136033324 [WASL] activates Arp2 group (Arp2, Arp3, Arpc5, Arpc1, Arpc2, 136039317 [ARPC4], 136033386 [ARPC3]).
Arp2 group activates 136025856 [ACTB_G1] group (136025856 [ACTB_G1], 136036214 [ACTB_G1], 136039934 [ACTB_G1], 136041493 [ACTB_G1], 136041513 [ACTB_G1], 136043315 [ACTB_G1]).
Crk activates mbc.
Ilk phosphorylates Pax.
Pax activates 136025856 [ACTB_G1] group.
136034505 [VCL] activates 136025856 [ACTB_G1] group.

[Genes]
136031337: phosphatidylinositol 4,5-bisphosphate 3-kinase catalytic subunit alpha isoform-like [K00922; EC 2.7.1.153]
136032150: phosphatidylinositol 4,5-bisphosphate 3-kinase catalytic subunit alpha isoform-like [K00922; EC 2.7.1.153]
shi (136036885): dynamin-like isoform X1 [K01528; EC 3.6.5.5]
arm (136033571): catenin beta 1 [K02105]
136041104: phosphoinositide-3-kinase regulatory subunit alpha/beta/delta [K02649]
Cdc42 (136027093): cell division control protein 42 [K04393]
Crk (136035265): C-crk adapter molecule crk [K04438]
Chc (136034070): clathrin heavy chain [K04646]
Cbl (136027160): E3 ubiquitin-protein ligase CBL-B-like isoform X1 [K04707; EC 2.3.2.27]
alpha-Cat (136039573): catenin alpha [K05691]
136025856: actin, clone 403 [K05692]
136036214: actin, cytoplasmic A3a-like [K05692]
136039934: actin, clone 302 [K05692]
136041493: actin-3-like [K05692]
136041513: LOW QUALITY PROTEIN: actin, alpha skeletal muscle-like [K05692]
136043315: actin-3-like [K05692]
136034505: vinculin-like isoform X1 [K05700]
136033238: tyrosine-protein kinase Src64B-like [K05704; EC 2.7.10.2]
Fak (136038051): focal adhesion kinase 1-like [K05725; EC 2.7.10.2]
Arpc5 (136037234): actin related protein 2/3 complex, subunit 5 [K05754]
136039317: actin related protein 2/3 complex, subunit 4 [K05755]
136033386: actin-related protein 2/3 complex subunit 3-like [K05756]
Arpc1 (136030083): actin related protein 2/3 complex, subunit 1A/1B [K05757]
Arpc2 (136026431): actin related protein 2/3 complex, subunit 2 [K05758]
Pax (136026083): paxillin [K05760]
Ilk (136043303): integrin-linked protein kinase homolog pat-4-like [K06272; EC 2.7.11.1]
136038102: caveolin 1 [K06278]
Shc (136031191): SHC-transforming protein 1 [K06279]
mbc (136025148): dedicator of cytokinesis protein 1 [K13708]
136027260: mitotic spindle assembly checkpoint protein MAD2B [K13728]
Septin2 (136039740): septin 6/8/11 [K16939]
Septin1 (136025985): septin 2 [K16942]
Arp2 (136029344): actin-related protein 2 [K17260]
Arp3 (136028049): actin-related protein 3 [K18584]
136033324: neural Wiskott-Aldrich syndrome protein [K23612]
